Transport, Inner Membrane in Lactobacillus fuchuensis DSM 14340 JCM 11249
Subsystem of EMBL GEMs Lactobacillus fuchuensis DSM 14340 JCM 11249, a genome-scale metabolic model of Lactobacillus fuchuensis DSM 14340 JCM 11249. It holds 44 reactions and 19 genes.
The model file names no subsystems; reactions are grouped by the subsystem or pathway that their identifiers have in BiGG, VMH, KEGG or MetaCyc, so a group may be only a fragment of its pathway.

1. 2-Acyl-sn-glycero-3-phosphoethanolamine (n-C12:0) transporter via facilitated diffusion (periplasm) (2AGPE120tipp)
   2-Acyl-sn-glycero-3-phosphoethanolamine (n-C12:0) [periplasm] => 2-Acyl-sn-glycero-3-phosphoethanolamine (n-C12:0) [cytosol]

2. 2-Acyl-sn-glycero-3-phosphoethanolamine (n-C14:0) transporter via facilitated diffusion (periplasm) (2AGPE140tipp)
   2-Acyl-sn-glycero-3-phosphoethanolamine (n-C14:0) [periplasm] => 2-Acyl-sn-glycero-3-phosphoethanolamine (n-C14:0) [cytosol]

3. 2-Acyl-sn-glycero-3-phosphoethanolamine (n-C14:1) transporter via facilitated diffusion (periplasm) (2AGPE141tipp)
   2-Acyl-sn-glycero-3-phosphoethanolamine (n-C14:1) [periplasm] => 2-Acyl-sn-glycero-3-phosphoethanolamine (n-C14:1) [cytosol]

4. 2-Acyl-sn-glycero-3-phosphoethanolamine (n-C16:0) transporter via facilitated diffusion (periplasm) (2AGPE160tipp)
   2-Acyl-sn-glycero-3-phosphoethanolamine (n-C16:0) [periplasm] => 2-Acyl-sn-glycero-3-phosphoethanolamine (n-C16:0) [cytosol]

5. 2-Acyl-sn-glycero-3-phosphoethanolamine (n-C16:1) transporter via facilitated diffusion (periplasm) (2AGPE161tipp)
   2-Acyl-sn-glycero-3-phosphoethanolamine (n-C16:1) [periplasm] => 2-Acyl-sn-glycero-3-phosphoethanolamine (n-C16:1) [cytosol]

6. 2-Acyl-sn-glycero-3-phosphoethanolamine (n-C18:0) transporter via facilitated diffusion (periplasm) (2AGPE180tipp)
   2-Acyl-sn-glycero-3-phosphoethanolamine (n-C18:0) [periplasm] => 2-Acyl-sn-glycero-3-phosphoethanolamine (n-C18:0) [cytosol]

7. 2-Acyl-sn-glycero-3-phosphoethanolamine (n-C18:1) transporter via facilitated diffusion (periplasm) (2AGPE181tipp)
   2-Acyl-sn-glycero-3-phosphoethanolamine (n-C18:1) [periplasm] => 2-Acyl-sn-glycero-3-phosphoethanolamine (n-C18:1) [cytosol]

8. 3OXOADPt LPAREN pp RPAREN (3OXOADPt_pp)
   H+ [periplasm] + 3-Oxoadipate [periplasm] <=> H+ [cytosol] + 3-Oxoadipate [cytosol]

9. 4 hydroxyphenylacetate transport in via proton symport periplasm (4HOXPACt2pp)
   H+ [periplasm] + 4-Hydroxyphenylacetate [periplasm] => H+ [cytosol] + 4-Hydroxyphenylacetate [cytosol]
   Genes: AC1U0W_RS00560

10. L-alanine transport in via proton symport (periplasm) (ALAt2pp)
   L-Alanine [periplasm] + H+ [periplasm] => L-Alanine [cytosol] + H+ [cytosol]
   Genes: AC1U0W_RS01935 or AC1U0W_RS07135

11. L-arabinose transport via proton antiport (periplasm) (ARBt3ipp)
   L-Arabinose [cytosol] + H+ [periplasm] => H+ [cytosol] + L-Arabinose [periplasm]
   Genes: WP_025083782.1

12. L-aspartate transport in via proton symport (periplasm) (ASPt2pp)
   L-Aspartate [periplasm] + H+ [periplasm] => L-Aspartate [cytosol] + H+ [cytosol]
   Genes: AC1U0W_RS10650

13. Beta-alanine transport in via proton symport (periplasm) (BALAt2pp)
   Beta-Alanine [periplasm] + H+ [periplasm] => Beta-Alanine [cytosol] + H+ [cytosol]
   Genes: AC1U0W_RS01935 or AC1U0W_RS07135

14. Benzyl alcohol transport in via proton symport (periplasm) (BZALCt2pp)
   H+ [periplasm] + Benzyl alcohol [periplasm] => H+ [cytosol] + Benzyl alcohol [cytosol]

15. L-carnitine outward transport (H+ antiport) (CRNt2rpp)
   L-Carnitine [periplasm] + H+ [periplasm] <=> L-Carnitine [cytosol] + H+ [cytosol]

16. D-alanine transport in via proton symport (periplasm) (DALAt2pp)
   D-Alanine [periplasm] + H+ [periplasm] => D-Alanine [cytosol] + H+ [cytosol]
   Genes: AC1U0W_RS01935 or AC1U0W_RS07135

17. D-serine transport in via proton symport (periplasm) (DSERt2pp)
   H+ [periplasm] + D-Serine [periplasm] => H+ [cytosol] + D-Serine [cytosol]
   Genes: AC1U0W_RS01935 or AC1U0W_RS07135

18. Formaldehyde transport via diffusion (periplasm) (FALDtpp)
   Formaldehyde [periplasm] <=> Formaldehyde [cytosol]
   Genes: none (spontaneous)

19. Iron(II) transport out via antiport (periplasm) (FE2t4pp)
   Fe2+ [cytosol] + H+ [periplasm] + Potassium [periplasm] => H+ [cytosol] + Potassium [cytosol] + Fe2+ [periplasm]

20. Sn-glycerol-3-phosphoglycerol transport via ABC system (periplasm) (G3PGabcpp)
   ATP [cytosol] + H2O [cytosol] + Glycerophosphoglycerol [periplasm] => ADP [cytosol] + Glycerophosphoglycerol [cytosol] + H+ [cytosol] + Phosphate [cytosol]

21. L-glutamate transport via proton symport, reversible (periplasm) (GLUt2rpp)
   L-Glutamate [periplasm] + H+ [periplasm] <=> L-Glutamate [cytosol] + H+ [cytosol]
   Genes: AC1U0W_RS10650

22. Glycine transport in via proton symport (periplasm) (GLYt2pp)
   Glycine [periplasm] + H+ [periplasm] => Glycine [cytosol] + H+ [cytosol]
   Genes: AC1U0W_RS01935 or AC1U0W_RS07135

23. Glutathione export via ABC system (cytoplasm to periplasm) (GTHRDabc2pp)
   ATP [cytosol] + Reduced glutathione [cytosol] + H2O [cytosol] => ADP [cytosol] + H+ [cytosol] + Phosphate [cytosol] + Reduced glutathione [periplasm]
   Genes: AC1U0W_RS05900

24. H2O transport via diffusion (periplasm) (H2Otpp)
   H2O [periplasm] <=> H2O [cytosol]
   Genes: AC1U0W_RS01545 (can also be spontaneous)

25. ICITt kt (ICITt_kt)
   H+ [periplasm] + Isocitrate [periplasm] <=> H+ [cytosol] + Isocitrate [cytosol]
   Genes: AC1U0W_RS06105

26. L-lysine transport in via proton symport (periplasm) (LYSt2pp)
   H+ [periplasm] + L-Lysine [periplasm] => H+ [cytosol] + L-Lysine [cytosol]
   Genes: AC1U0W_RS01300

27. Phosphatidylethanolamine transport via ABC system (n-C12:0, periplasm) (PE120abcpp)
   ATP [cytosol] + H2O [cytosol] + Phosphatidylethanolamine (didodecanoyl, n-C12:0) [cytosol] => ADP [cytosol] + H+ [cytosol] + Phosphate [cytosol] + Phosphatidylethanolamine (didodecanoyl, n-C12:0) [periplasm]
   Genes: AC1U0W_RS08700 or WP_025083191.1 or AC1U0W_RS05895 or WP_025083685.1

28. Phosphatidylethanolamine transport via ABC system (n-C14:0, periplasm) (PE140abcpp)
   ATP [cytosol] + H2O [cytosol] + Phosphatidylethanolamine (ditetradecanoyl, n-C14:0) [cytosol] => ADP [cytosol] + H+ [cytosol] + Phosphate [cytosol] + Phosphatidylethanolamine (ditetradecanoyl, n-C14:0) [periplasm]
   Genes: WP_025083191.1 or AC1U0W_RS05895 or WP_025083685.1

29. Phosphatidylethanolamine transport via ABC system (n-C14:1, periplasm) (PE141abcpp)
   ATP [cytosol] + H2O [cytosol] + Phosphatidylethanolamine (ditetradec-7-enoyl, n-C14:1) [cytosol] => ADP [cytosol] + H+ [cytosol] + Phosphate [cytosol] + Phosphatidylethanolamine (ditetradec-7-enoyl, n-C14:1) [periplasm]
   Genes: WP_025083191.1 or AC1U0W_RS05895 or WP_025083685.1

30. Phosphatidylethanolamine transport via ABC system (n-C16:0, periplasm) (PE160abcpp)
   ATP [cytosol] + H2O [cytosol] + Phosphatidylethanolamine (dihexadecanoyl, n-C16:0) [cytosol] => ADP [cytosol] + H+ [cytosol] + Phosphate [cytosol] + Phosphatidylethanolamine (dihexadecanoyl, n-C16:0) [periplasm]
   Genes: AC1U0W_RS08700 or WP_025083191.1 or AC1U0W_RS05895 or WP_025083685.1

31. Phosphatidylethanolamine transport via ABC system (n-C16:1, periplasm) (PE161abcpp)
   ATP [cytosol] + H2O [cytosol] + Phosphatidylethanolamine (dihexadec-9enoyl, n-C16:1) [cytosol] => ADP [cytosol] + H+ [cytosol] + Phosphate [cytosol] + Phosphatidylethanolamine (dihexadec-9enoyl, n-C16:1) [periplasm]
   Genes: AC1U0W_RS08700 or WP_025083191.1 or AC1U0W_RS05895 or WP_025083685.1

32. Phosphatidylethanolamine transport via ABC system (n-C18:0, periplasm) (PE180abcpp)
   ATP [cytosol] + H2O [cytosol] + Phosphatidylethanolamine (dioctadecanoyl, n-C18:0) [cytosol] => ADP [cytosol] + H+ [cytosol] + Phosphate [cytosol] + Phosphatidylethanolamine (dioctadecanoyl, n-C18:0) [periplasm]
   Genes: AC1U0W_RS08700 or WP_025083191.1 or AC1U0W_RS05895 or WP_025083685.1

33. Phosphatidylethanolamine transport via ABC system (n-C18:1, periplasm) (PE181abcpp)
   ATP [cytosol] + H2O [cytosol] + Phosphatidylethanolamine (dioctadec-11-enoyl, n-C18:1) [cytosol] => ADP [cytosol] + H+ [cytosol] + Phosphate [cytosol] + Phosphatidylethanolamine (dioctadec-11-enoyl, n-C18:1) [periplasm]
   Genes: AC1U0W_RS08700 or WP_025083191.1 or AC1U0W_RS05895 or WP_025083685.1

34. Pyruvate transport via sodium symport (PYRt4pp)
   Sodium [periplasm] + Pyruvate [periplasm] => Sodium [cytosol] + Pyruvate [cytosol]

35. Salicin transport via PEPPyr  periplasm (SALCptspp)
   Phosphoenolpyruvate [cytosol] + Salicin [periplasm] => Pyruvate [cytosol] + Salicin 6-phosphate [cytosol]
   Genes: AC1U0W_RS10235 and AC1U0W_RS00330 and WP_025083949.1

36. L-valine reversible transport via proton symport (periplasm) (VALt2rpp)
   H+ [periplasm] + L-Valine [periplasm] <=> H+ [cytosol] + L-Valine [cytosol]

37. Citrate transport out via proton antiport (periplasm) (CITt3pp)
   Citrate [cytosol] + H+ [periplasm] => H+ [cytosol] + Citrate [periplasm]

38. CITt kt (CITt_kt)
   Citrate [periplasm] + H+ [periplasm] => Citrate [cytosol] + H+ [cytosol]
   Genes: AC1U0W_RS06105

39. D-arabinose transport via ABC system (periplasm) (DARBabcpp)
   ATP [cytosol] + H2O [cytosol] + D Arabinose [periplasm] => ADP [cytosol] + H+ [cytosol] + Phosphate [cytosol] + D Arabinose [cytosol]

40. D-arabinose transport via proton antiport (periplasm) (DARBt3ipp)
   H+ [periplasm] + D Arabinose [cytosol] => H+ [cytosol] + D Arabinose [periplasm]
   Genes: ccpA

41. Lactose transport via proton aniport (periplasm) (LCTSt3ipp)
   Lactose [cytosol] + H+ [periplasm] => H+ [cytosol] + Lactose [periplasm]
   Genes: WP_025083782.1

42. Lactose transport via proton symport (periplasm) (LCTStpp)
   H+ [periplasm] + Lactose [periplasm] <=> H+ [cytosol] + Lactose [cytosol]

43. Melibiose transport in via symport (periplasm) (MELIBt2pp)
   H+ [periplasm] + Melibiose [periplasm] => H+ [cytosol] + Melibiose [cytosol]
   Genes: WP_025082825.1 or AC1U0W_RS02885

44. Melibiose transport in via antiport (periplasm) (MELIBt3ipp)
   Melibiose [cytosol] + H+ [periplasm] => H+ [cytosol] + Melibiose [periplasm]
   Genes: WP_025083782.1

Genes: AC1U0W_RS00560, AC1U0W_RS01935, AC1U0W_RS07135, WP_025083782.1, AC1U0W_RS10650, AC1U0W_RS06105, ccpA, AC1U0W_RS05900, AC1U0W_RS01545, AC1U0W_RS01300, WP_025082825.1, AC1U0W_RS02885, AC1U0W_RS08700, WP_025083191.1, AC1U0W_RS05895, WP_025083685.1, AC1U0W_RS10235, AC1U0W_RS00330, WP_025083949.1